C5-Branched dibasic acid metabolism - Arthrobacter oryzae
KEGG pathway aod00660
Organism: Arthrobacter oryzae (Prokaryotes > Bacteria > Actinomycetota > Arthrobacter)
The steps and any description are KEGG's general ones. This genome's genes are matched to them by orthology.
Class: Metabolism > Carbohydrate metabolism

Isoleucine biosynthesis, pyruvate => 2-oxobutanoate (module M00535, partly present)
1. Pyruvate => (R)-2-Methylmalate. Reaction R07399. No gene is listed for this step.
2. (R)-2-Methylmalate <=> 2-Methylmaleate. (R)-2-Methylmalate <=> 2-Methylmaleate + H2O (R03896, EC 4.2.1.35). Catalysed by 3-isopropylmalate/(R)-2-methylmalate dehydratase large subunit: leuC (Q8Z05_20735); 3-isopropylmalate/(R)-2-methylmalate dehydratase small subunit: leuD (Q8Z05_20730).
3. 2-Methylmaleate <=> D-erythro-3-Methylmalate. 2-Methylmaleate + H2O <=> D-erythro-3-Methylmalate (R03898, EC 4.2.1.35). Catalysed by 3-isopropylmalate/(R)-2-methylmalate dehydratase large subunit: leuC; 3-isopropylmalate/(R)-2-methylmalate dehydratase small subunit: leuD.
4. D-erythro-3-Methylmalate <=> 2-Oxobutanoate. 2-Oxobutanoate + CO2 + NADH + H+ <=> D-erythro-3-Methylmalate + NAD+ (R00994, EC 1.1.1.85). Catalysed by 3-isopropylmalate dehydrogenase: Q8Z05_20805.

Further reactions
  Pyruvate => (S)-2-Acetolactate. (S)-2-Acetolactate + CO2 <=> 2 Pyruvate (R00226, EC 2.2.1.6). Catalysed by acetolactate synthase I/II/III large subunit: Q8Z05_04685, Q8Z05_12245, Q8Z05_17265, Q8Z05_20850; acetolactate synthase I/III small subunit: ilvN (Q8Z05_20845).
  Itaconate <=> Itaconyl-CoA. ATP + Itaconate + CoA <=> ADP + Orthophosphate + Itaconyl-CoA (R02404, EC 6.2.1.5). Catalysed by succinyl-CoA synthetase alpha subunit: sucD (Q8Z05_12055); succinyl-CoA synthetase beta subunit: sucC (Q8Z05_12050).
